# Serotonergic synapse - Loxodonta africana (African savanna elephant)
KEGG pathway lav04726
Organism: Loxodonta africana (African savanna elephant) (Eukaryotes > Animals > Mammals > Proboscidea)
Derived from the reference map by orthology, which does not show that the pathway is active here.
Class: Organismal Systems > Nervous system

Serotonin (5-Hydroxytryptamine, 5-HT) is a monoamine neurotransmitter that plays important roles in physiological functions such as learning and memory, emotion, sleep, pain, motor function and endocrine secretion, as well as in pathological states including abnormal mood and cognition. Once released from presynaptic axonal terminals, 5-HT binds to receptors, which have been divided into 7 subfamilies on the basis of conserved structures and signaling mechanisms. These families include the ionotropic 5-HT3 receptors and G-protein-coupled 5-HT receptors, the 5-HT1 (Gi /Go -coupled), 5-HT2(Gq-coupled), 5-HT4/6/7 (Gs-coupled) and 5-HT5 receptors. Presynaptically localized 5-HT1B receptors are thought to be the autoreceptors that suppress excess 5-HT release. 5-HT's actions are terminated by transporter- mediated reuptake into neurons, leading to catabolism by monoamine oxidase.

Interactions and regulation (reference wiring, genes placed by orthology)
Key: -> activation, -| inhibition, => induced expression, =| repressed expression, --- binding, -+- dissociation, ..> indirect effect, -/- lost interaction, ... state change.
Calcium cation -> TRPC1
Serotonin -> HTR2C/HTR2A/HTR2B
HTR2C/HTR2A/HTR2B -> GNAQ
GNAQ -> PLCB3 group (PLCB3, PLCB2, PLCB4, PLCB1)
PLCB3 group -> D-myo-Inositol 1,4,5-trisphosphate
D-myo-Inositol 1,4,5-trisphosphate -> ITPR1/ITPR2/ITPR3
Serotonin -> HTR3A; HTR4/HTR6/HTR7; HTR1B group (HTR1B, HTR1F, HTR1D, HTR1A, HTR1E); HTR5A
HTR2C/HTR2A/HTR2B -> CACNA1D/CACNA1F/CACNA1S
GNAQ -> PLA2G4A group (PLA2G4A, PLA2G4E, PLA2G4D, PLA2G4F, PLA2G4B)
HTR5A -> GNAI1 group (GNAI1, GNAI3, GNAI2, GNAO1, GNB1, GNB2, GNB3, GNB4, GNB5, GNG2, GNG3, GNG4, GNG5, GNG7, GNG10, GNG11, GNG12, GNG14, GNG13, GNGT1, GNGT2)
GNAI1 group -> PLCB3 group; KCNJ3/KCNJ6/KCNJ5
GNAI1 group -| CACNA1A/CACNA1B; ADCY5
HTR1B group -> GNAI1 group
HTR4/HTR6/HTR7 -> 100655206 [GNAS]/100669226 [GNAS]
100655206 [GNAS]/100669226 [GNAS] -> ADCY5
Diacylglycerol -> PRKCA/PRKCB/PRKCG
Calcium cation -> PRKCA/PRKCB/PRKCG
PTGS1/PTGS2 -| ADCY5 (indirect effect)
PRKCA/PRKCB/PRKCG -| CASP3
Calcium cation -> KRAS/NRAS; DUSP1 (indirect effect)
DUSP1 -| MAPK3/MAPK1 (dephosphorylation)
MAPK3/MAPK1 -> PRKCA/PRKCB/PRKCG
KRAS/NRAS -> ARAF/BRAF/RAF1
ARAF/BRAF/RAF1 -> MAP2K1
MAP2K1 -> MAPK3/MAPK1 (phosphorylation)
RAPGEF3 -> 3',5'-Cyclic AMP
3',5'-Cyclic AMP -> PRKACB/PRKACA

Genes
MAOB (100661468): amine oxidase [flavin-containing] B isoform X1 [K00274; EC 1.4.3.4]
MAOA (100662037): amine oxidase [flavin-containing] A [K00274; EC 1.4.3.4]
ALOX12 (100656524): arachidonate 12-lipoxygenase [K00458; EC 1.13.11.31]
ALOX15 (100660599): arachidonate 15-lipoxygenase [K00460; EC 1.13.11.33]
104845446: arachidonate 15-lipoxygenase [K00460; EC 1.13.11.33]
ALOX5 (100661336): arachidonate 5-lipoxygenase isoform X1 [K00461; EC 1.13.11.34]
TPH1 (100658860): tryptophan 5-monooxygenase [K00502; EC 1.14.16.4]
TPH2 (100669911): tryptophan 5-monooxygenase [K00502; EC 1.14.16.4]
PTGS1 (100653633): prostaglandin G/H synthase 1 isoform X1 [K00509; EC 1.14.99.1]
DDC (100677538): aromatic-L-amino-acid decarboxylase [K01593; EC 4.1.1.28, 4.1.1.105]
CASP3 (100672256): caspase-3 isoform X2 [K02187; EC 3.4.22.56]
PRKCA (100665537): protein kinase C alpha type isoform X1 [K02677; EC 2.7.11.13]
HTR1B (100656164): 5-hydroxytryptamine receptor 1B [K04153]
HTR1F (100661342): 5-hydroxytryptamine receptor 1F [K04153]
HTR1D (100664674): 5-hydroxytryptamine receptor 1D [K04153]
HTR1A (100673756): 5-hydroxytryptamine receptor 1A [K04153]
HTR1E (100674195): 5-hydroxytryptamine receptor 1E [K04153]
HTR2C (100667129): 5-hydroxytryptamine receptor 2C [K04157]
HTR2A (100667507): 5-hydroxytryptamine receptor 2A [K04157]
HTR2B (100673510): 5-hydroxytryptamine receptor 2B [K04157]
HTR4 (100664328): 5-hydroxytryptamine receptor 4 isoform X1 [K04160]
HTR5A (100675464): 5-hydroxytryptamine receptor 5A [K04161]
HTR6 (100673490): 5-hydroxytryptamine receptor 6 [K04162]
HTR7 (100657918): 5-hydroxytryptamine receptor 7 [K04163]
CACNA1A (100655176): LOW QUALITY PROTEIN: voltage-dependent P/Q-type calcium channel subunit alpha-1A [K04344]
PRKACB (100656966): cAMP-dependent protein kinase catalytic subunit beta isoform X1 [K04345; EC 2.7.11.11]
PRKACA (100674245): cAMP-dependent protein kinase catalytic subunit alpha [K04345; EC 2.7.11.11]
GNG12 (111750996): guanine nucleotide-binding protein G(I)/G(S)/G(O) subunit gamma-12 [K04347]
GNG14 (111751488): LOW QUALITY PROTEIN: putative guanine nucleotide-binding protein G(I)/G(S)/G(O) subunit gamma-14 [K04347]
BRAF (100664119): serine/threonine-protein kinase B-raf [K04365; EC 2.7.11.1]
RAF1 (100655727): RAF proto-oncogene serine/threonine-protein kinase isoform X1 [K04366; EC 2.7.11.1]
MAP2K1 (100667623): dual specificity mitogen-activated protein kinase kinase 1 [K04368; EC 2.7.12.2]
MAPK3 (100658240): mitogen-activated protein kinase 3 [K04371; EC 2.7.11.24]
MAPK1 (100665157): mitogen-activated protein kinase 1 [K04371; EC 2.7.11.24]
APP (100677270): amyloid-beta A4 protein isoform X1 [K04520]
GNAO1 (100658419): guanine nucleotide-binding protein G(o) subunit alpha [K04534]
GNB1 (100673391): guanine nucleotide-binding protein G(I)/G(S)/G(T) subunit beta-1 [K04536]
GNB2 (100677127): guanine nucleotide-binding protein G(I)/G(S)/G(T) subunit beta-2 [K04537]
GNB4 (100669106): LOW QUALITY PROTEIN: guanine nucleotide-binding protein subunit beta-4 [K04538]
GNB5 (100674665): guanine nucleotide-binding protein subunit beta-5 isoform X1 [K04539]
GNG3 (100676083): guanine nucleotide-binding protein G(I)/G(S)/G(O) subunit gamma-3 [K04540]
GNG4 (100664179): guanine nucleotide-binding protein G(I)/G(S)/G(O) subunit gamma-4 [K04541]
GNG5 (100656403): guanine nucleotide-binding protein G(I)/G(S)/G(O) subunit gamma-5 [K04542]
GNG7 (100655407): guanine nucleotide-binding protein G(I)/G(S)/G(O) subunit gamma-7 [K04543]
GNG10 (100662559): guanine nucleotide-binding protein G(I)/G(S)/G(O) subunit gamma-10 [K04545]
GNG11 (111749727): guanine nucleotide-binding protein G(I)/G(S)/G(O) subunit gamma-11 [K04546]
GNG13 (100675882): guanine nucleotide-binding protein G(I)/G(S)/G(O) subunit gamma-13 [K04547]
GNGT1 (111749728): guanine nucleotide-binding protein G(T) subunit gamma-T1 [K04548]
GNGT2 (111751775): guanine nucleotide-binding protein G(I)/G(S)/G(O) subunit gamma-T2 [K04549]
GNAI1 (100666344): guanine nucleotide-binding protein G(i) subunit alpha-1 [K04630]
GNAI3 (100667957): LOW QUALITY PROTEIN: guanine nucleotide-binding protein G(k) subunit alpha [K04630]
GNAI2 (100670234): guanine nucleotide-binding protein G(i) subunit alpha-2 [K04630]
100655206: guanine nucleotide-binding protein G(s) subunit alpha isoform X1 [K04632]
100669226: neuroendocrine secretory protein 55-like [K04632]
GNAQ (100656672): guanine nucleotide-binding protein G(q) subunit alpha isoform X1 [K04634]
HTR3A (100673413): LOW QUALITY PROTEIN: 5-hydroxytryptamine receptor 3A [K04819]
CACNA1B (100660444): voltage-dependent N-type calcium channel subunit alpha-1B [K04849]
CACNA1D (100659992): LOW QUALITY PROTEIN: voltage-dependent L-type calcium channel subunit alpha-1D [K04851]
CACNA1F (100674649): LOW QUALITY PROTEIN: voltage-dependent L-type calcium channel subunit alpha-1F [K04853]
CACNA1S (100673089): LOW QUALITY PROTEIN: voltage-dependent L-type calcium channel subunit alpha-1S [K04857]
KCND2 (100658190): potassium voltage-gated channel Shal-related subfamily D member 2 [K04892]
KCNN2 (100663280): potassium intermediate/small conductance calcium-activated channel subfamily N member 2 [K04943]
ITPR1 (100665028): LOW QUALITY PROTEIN: inositol 1,4,5-trisphosphate receptor type 1 [K04958]
ITPR2 (100667845): inositol 1,4,5-trisphosphate receptor type 2 [K04959]
ITPR3 (100659666): LOW QUALITY PROTEIN: inositol 1,4,5-trisphosphate receptor type 3 [K04960]
TRPC1 (100654811): short transient receptor potential channel 1 isoform X1 [K04964]
KCNJ3 (100668323): LOW QUALITY PROTEIN: G protein-activated inward rectifier potassium channel 1 [K04997]
KCNJ5 (100655762): G protein-activated inward rectifier potassium channel 4 [K04999]
KCNJ6 (100676455): G protein-activated inward rectifier potassium channel 2 [K05000]
SLC6A4 (100675878): sodium-dependent serotonin transporter [K05037]
GABRB2 (100658920): gamma-aminobutyric acid receptor subunit beta-2 isoform X1 [K05181]
GABRB3 (100662142): gamma-aminobutyric acid receptor subunit beta-3 isoform X1 [K05181]
GABRB1 (100673796): gamma-aminobutyric acid receptor subunit beta-1 isoform X1 [K05181]
PLCB3 (100663829): 1-phosphatidylinositol 4,5-bisphosphate phosphodiesterase beta-3 isoform X1 [K05858; EC 3.1.4.11]
PLCB2 (100668575): LOW QUALITY PROTEIN: 1-phosphatidylinositol 4,5-bisphosphate phosphodiesterase beta-2 [K05858; EC 3.1.4.11]
PLCB4 (100670617): 1-phosphatidylinositol 4,5-bisphosphate phosphodiesterase beta-4 isoform X3 [K05858; EC 3.1.4.11]
PLCB1 (100672435): LOW QUALITY PROTEIN: 1-phosphatidylinositol 4,5-bisphosphate phosphodiesterase beta-1 [K05858; EC 3.1.4.11]
100666635: cytochrome P450 family 2 subfamily C [K07413; EC 1.14.14.1]
100675653: cytochrome P450 family 2 subfamily C [K07413; EC 1.14.14.1]
100676133: cytochrome P450 family 2 subfamily C [K07413; EC 1.14.14.1]
100676880: cytochrome P450 family 2 subfamily C [K07413; EC 1.14.14.1]
100656155: cytochrome P450 family 2 subfamily D [K07414; EC 1.14.14.1]
100658115: cytochrome P450 family 2 subfamily J [K07418; EC 1.14.14.1, 1.14.14.73, 1.14.14.74, 1.14.14.75]
100670142: cytochrome P450 family 2 subfamily J [K07418; EC 1.14.14.1, 1.14.14.73, 1.14.14.74, 1.14.14.75]
100672903: cytochrome P450 family 4 subfamily X [K07428; EC 1.14.14.1]
GNB3 (100674807): guanine nucleotide-binding protein G(I)/G(S)/G(T) subunit beta-3 [K07825]
GNG2 (100668996): guanine nucleotide-binding protein G(I)/G(S)/G(O) subunit gamma-2 isoform X2 [K07826]
KRAS (100661512): GTPase KRas isoform X2 [K07827]
NRAS (100659051): GTPase NRas [K07828]
RAPGEF3 (100655802): LOW QUALITY PROTEIN: rap guanine nucleotide exchange factor 3 [K08014]
ALOX12B (100671589): LOW QUALITY PROTEIN: arachidonate 12-lipoxygenase, 12R-type [K08021; EC 1.13.11.-]
ALOX15B (100671025): arachidonate 15-lipoxygenase B [K08022; EC 1.13.11.33, 1.13.11.-]
ADCY5 (100670244): LOW QUALITY PROTEIN: adenylate cyclase type 5 [K08045; EC 4.6.1.1]
SLC18A1 (100667118): chromaffin granule amine transporter isoform X1 [K08155]
SLC18A2 (100668348): synaptic vesicular amine transporter [K08155]
ARAF (100671404): serine/threonine-protein kinase A-Raf isoform X3 [K08845; EC 2.7.11.1]
PTGS2 (100666359): prostaglandin G/H synthase 2 [K11987; EC 1.14.99.1]
PLA2G4A (100658490): cytosolic phospholipase A2 isoform X2 [K16342; EC 3.1.1.4]
PLA2G4E (100667057): cytosolic phospholipase A2 epsilon [K16342; EC 3.1.1.4]
PLA2G4D (100675131): LOW QUALITY PROTEIN: cytosolic phospholipase A2 delta [K16342; EC 3.1.1.4]
PLA2G4F (100675410): LOW QUALITY PROTEIN: cytosolic phospholipase A2 zeta [K16342; EC 3.1.1.4]
PLA2G4B (111753010): cytosolic phospholipase A2 beta isoform X1 [K16342; EC 3.1.1.4]
PRKCB (100672078): LOW QUALITY PROTEIN: protein kinase C beta type [K19662; EC 2.7.11.13]
PRKCG (100671733): LOW QUALITY PROTEIN: protein kinase C gamma type [K19663; EC 2.7.11.13]
DUSP1 (100665180): dual specificity protein phosphatase 1 [K21278; EC 3.1.3.16, 3.1.3.48]
